Organism: Trichloromonas acetexigens. Proteins placed by automatic annotation (unreviewed entries).

Sub-pathway: UDP from UMP (UMPK route)
Step 1 of 1: UMP kinase (EC 2.7.4.22). Genes: pyrH (FL622_02500, A0A550JLJ5)
  UMP + ATP = UDP + ADP [RHEA:24400]

Sub-pathway: CTP from UDP
Step 2 of 2: CTP synthase (glutamine hydrolyzing) (EC 6.3.4.2). Genes: pyrG (FL622_02640, A0A550JLK6)
  UTP + L-glutamine + ATP + H2O = CTP + L-glutamate + ADP + phosphate + 2 H(+) [RHEA:26426]
  L-glutamine + H2O = L-glutamate + NH4(+) [RHEA:15889]
  UTP + NH4(+) + ATP = CTP + ADP + phosphate + 2 H(+) [RHEA:16597]

Pathway: CTP biosynthesis via de novo pathway (pyrimidine metabolism) in Trichloromonas acetexigens.
